Pathway: Pentose and glucuronate interconversions - Astur gentilis (Northern goshawk)
KEGG pathway agen00040
Organism: Astur gentilis (Northern goshawk) (Eukaryotes > Animals > Birds > Accipitriformes)
The steps and any description are KEGG's general ones. This genome's genes are matched to them by orthology.
Only part of this genome's gene assignments is listed here.
Class: Metabolism > Carbohydrate metabolism

## Glucuronate pathway (uronate pathway) (module M00014, complete in this genome)
1) UDP-glucose <=> UDP-glucuronate. UDP-glucose + H2O + 2 NAD+ <=> UDP-glucuronate + 2 NADH + 2 H+ (R00286, EC 1.1.1.22). Catalysed by UDPglucose 6-dehydrogenase: UGDH (126052374).
2) UDP-glucuronate <=> beta-D-Glucuronoside. UDP-glucuronate + ROH <=> UDP + beta-D-Glucuronoside (R01383, EC 2.4.1.17). Catalysed by glucuronosyltransferase: 126038518, 126044679.
3) beta-D-Glucuronoside => D-Glucuronate. H2O + beta-D-Glucuronoside <=> D-Glucuronate + Alcohol (R01478, EC 3.2.1.31). Catalysed by beta-glucuronidase: GUSB (126039122); klotho: KL (126048221).
4) D-Glucuronate <=> L-Gulonate. L-Gulonate + NADP+ <=> D-Glucuronate + NADPH + H+ (R01481, EC 1.1.1.2). Catalysed by alcohol dehydrogenase (NADP+): AKR1A1 (126041715).
5) L-Gulonate <=> 3-Dehydro-L-gulonate. L-Gulonate + NAD+ <=> 3-Dehydro-L-gulonate + NADH + H+ (R02640, EC 1.1.1.45). Catalysed by L-gulonate 3-dehydrogenase: CRYL1 (126048189).
6) 3-Dehydro-L-gulonate <=> L-Xylulose. Reaction R01905.
7) L-Xylulose <=> Xylitol. Xylitol + NADP+ <=> L-Xylulose + NADPH + H+ (R01904, EC 1.1.1.10). Catalysed by L-xylulose reductase: DCXR (126044126).
8) Xylitol <=> D-Xylulose. Xylitol + NAD+ <=> D-Xylulose + NADH + H+ (R01896, EC 1.1.1.14). Catalysed by L-iditol 2-dehydrogenase: SORD (126043502).
9) D-Xylulose <=> D-Xylulose 5-phosphate. ATP + D-Xylulose <=> ADP + D-Xylulose 5-phosphate (R01639, EC 2.7.1.17). Catalysed by xylulokinase: XYLB (126037769).

## Further reactions
* D-Glucose 1-phosphate => UDP-glucose. UTP + D-Glucose 1-phosphate <=> Diphosphate + UDP-glucose (R00289, EC 2.7.7.9). Catalysed by UTP--glucose-1-phosphate uridylyltransferase: UGP2 (126038261).
* Xylitol <=> D-Xylose. Xylitol + NADP+ <=> D-Xylose + NADPH + H+ (R01431, EC 1.1.1.21). Catalysed by aldehyde reductase: 126047965, 126048071, 126048073.
* D-Xylose => D-Xylonolactone. D-Xylose + NADP+ <=> D-Xylonolactone + NADPH + H+ (R01430, EC 1.1.1.179). Catalysed by dihydrodiol dehydrogenase / D-xylose 1-dehydrogenase (NADP): DHDH (126034868).
* D-Ribulose 5-phosphate <=> D-Xylulose 5-phosphate (R01529, EC 5.1.3.1). Catalysed by ribulose-phosphate 3-epimerase: RPE (126043750).
* D-Ribulose <=> D-Ribulose 5-phosphate. ATP + D-Ribulose <=> ADP + D-Ribulose 5-phosphate (R01526, EC 2.7.1.47). Catalysed by D-ribulokinase: FGGY (126041647).
* L-Arabitol <=> L-Arabinose. L-Arabitol + NAD+ <=> L-Arabinose + NADH + H+ (R01758, EC 1.1.1.21). Catalysed by aldehyde reductase: 126047965, 126048071, 126048073.
* L-Arabitol <=> L-Arabinose. L-Arabitol + NADP+ <=> L-Arabinose + NADPH + H+ (R01759, EC 1.1.1.21). Catalysed by aldehyde reductase: 126047965, 126048071, 126048073.
* D-Ribitol 5-phosphate <=> CDP-ribitol. CTP + D-Ribitol 5-phosphate <=> Diphosphate + CDP-ribitol (R02921, EC 2.7.7.40). Catalysed by D-ribitol-5-phosphate cytidylyltransferase: CRPPA (126037898).

## Modules complete in this genome
* Ascorbate biosynthesis, animals, glucose-1P => ascorbate (M00129)
* Glucuronate pathway (uronate pathway) (M00014)
